Organism: Rufibacter latericius. Proteins placed by automatic annotation (unreviewed entries).

Sub-pathway: malonyl-CoA from acetyl-CoA
Step 1 of 1: biotin carboxylase (EC 6.3.4.14). Genes: accC (EFB08_20770, A0A3M9MBI6)
  N(6)-biotinyl-L-lysyl-[protein] + hydrogencarbonate + ATP = N(6)-carboxybiotinyl-L-lysyl-[protein] + ADP + phosphate + H(+) [RHEA:13501]
Step 1 of 1: acetyl-CoA carboxytransferase (EC 2.1.3.15). Genes: accA (EFB08_04405, A0A3M9MZD8), accD (EFB08_02205, A0A3M9N0Q9)
  N(6)-carboxybiotinyl-L-lysyl-[protein] + acetyl-CoA = N(6)-biotinyl-L-lysyl-[protein] + malonyl-CoA [RHEA:54728]

Not placed at a step:
Other members. Genes: accC (EFB08_05620, A0A3M9MYV9)

Pathway: malonyl-CoA biosynthesis (lipid metabolism) in Rufibacter latericius.
